NAD(+) biosynthesis in Nitrosococcus halophilus Nc 4

Class: Cofactor biosynthesis. Proteins placed by automatic annotation (unreviewed entries).

Sub-pathway: iminoaspartate from L-aspartate (oxidase route)
Step 1 of 1: L-aspartate oxidase (EC 1.4.3.16). Genes: Nhal_0712 (D5BX11)
  L-aspartate + O2 = iminosuccinate + H2O2 [RHEA:25876]

Sub-pathway: nicotinate D-ribonucleotide from nicotinate
Step 1 of 1: nicotinate phosphoribosyltransferase (EC 6.3.4.21). Genes: Nhal_2995 (D5BYR7)
  5-phospho-alpha-D-ribose 1-diphosphate + nicotinate + ATP + H2O = nicotinate beta-D-ribonucleotide + ADP + phosphate + diphosphate [RHEA:36163]

Sub-pathway: quinolinate from iminoaspartate
Step 1 of 1: quinolinate synthase (EC 2.5.1.72). Genes: nadA (Nhal_3856, D5C3G1)
  iminosuccinate + dihydroxyacetone phosphate = quinolinate + phosphate + 2 H2O + H(+) [RHEA:25888]

Sub-pathway: nicotinate D-ribonucleotide from quinolinate
Step 1 of 1: nicotinate-nucleotide diphosphorylase (carboxylating) (EC 2.4.2.19). Genes: Nhal_2686 (D5BX79)
  nicotinate beta-D-ribonucleotide + CO2 + diphosphate = quinolinate + 5-phospho-alpha-D-ribose 1-diphosphate + 2 H(+) [RHEA:12733]

Sub-pathway: deamido-NAD(+) from nicotinate D-ribonucleotide
Step 1 of 1: nicotinate-nucleotide adenylyltransferase (EC 2.7.7.18). Genes: nadD (Nhal_0541, D5BW75)
  nicotinate beta-D-ribonucleotide + ATP + H(+) = deamido-NAD(+) + diphosphate [RHEA:22860]

Sub-pathway: NAD(+) from deamido-NAD(+) (L-Gln route)
Step 1 of 1: NAD(+) synthase (glutamine-hydrolyzing) (EC 6.3.5.1). Genes: nadE (Nhal_0770, D5BXJ2)
  deamido-NAD(+) + L-glutamine + ATP + H2O = L-glutamate + AMP + diphosphate + NAD(+) + H(+) [RHEA:24384]
